Glycosylphosphatidylinositol-anchor biosynthesis in Tricholaema leucomelas

Class: Glycolipid biosynthesis. Proteins placed by automatic annotation (unreviewed entries).

Member: phosphatidylinositol N-acetylglucosaminyltransferase (EC 2.4.1.198). Genes: Piga (TRILEU_R13710, A0A852ISX3)
  a 1,2-diacyl-sn-glycero-3-phospho-(1D-myo-inositol) + UDP-N-acetyl-alpha-D-glucosamine = a 6-(N-acetyl-alpha-D-glucosaminyl)-1-(1,2-diacyl-sn-glycero-3-phospho)-1D-myo-inositol + UDP + H(+) [RHEA:14789]
Other members. Genes: Pigx (TRILEU_R01624, A0A852IB88), Pigw (TRILEU_R10877, A0A852ID18), Pigf (TRILEU_R01378, A0A852IJK8), Pigu (TRILEU_R08567, A0A852ILG8), Pigp (TRILEU_R01914, A0A852IN03), Pigh (TRILEU_R01403, A0A852IN56), Pigo (TRILEU_R00782, A0A852J056), Pigk (TRILEU_R11070, A0A852J149), Pigm (TRILEU_R04161, A0A852J310), Pigc (TRILEU_R10298, A0A852J858), Pigl (TRILEU_R08954, A0A852J8Y8), Pign (TRILEU_R07086, A0A852J9V4), Pigv (TRILEU_R01707, A0A852JAS8), Pigs (TRILEU_R04490, A0A852JCQ7)
